L-methionine biosynthesis via salvage pathway in Chlorobaculum parvum NCIB 8327

Class: Amino-acid biosynthesis. Proteins placed by automatic annotation (unreviewed entries).

Sub-pathway: L-methionine from S-methyl-5-thio-alpha-D-ribose 1-phosphate
Step 1 of 6: S-methyl-5-thioribose-1-phosphate isomerase (EC 5.3.1.23). Genes: mtnA (Cpar_1656, B3QQ48)
  5-(methylsulfanyl)-alpha-D-ribose 1-phosphate = 5-(methylsulfanyl)-D-ribulose 1-phosphate [RHEA:19989]
